Transport, Outer Membrane Porin in Desulfurobacterium atlanticum DSM 15668
Subsystem of EMBL GEMs Desulfurobacterium atlanticum DSM 15668, a genome-scale metabolic model of Desulfurobacterium atlanticum DSM 15668. It holds 49 reactions and 1 gene.
The model file names no subsystems; reactions are grouped by the subsystem or pathway that their identifiers have in BiGG, VMH, KEGG or MetaCyc, so a group may be only a fragment of its pathway.

1. LalaDgluMdap (tripeptide) transport via diffusion (extracellular to periplasm)
   L-alanine-D-glutamate-meso-2,6-diaminoheptanedioate [extracellular space] <=> L-alanine-D-glutamate-meso-2,6-diaminoheptanedioate [periplasm]

2. Acetate transport via diffusion (extracellular to periplasm)
   Acetate [extracellular space] <=> Acetate [periplasm]
   Genes: WP_089323602.1

3. Agmatine transport via diffusion (extracellular to periplasm)
   Agmatine [extracellular space] <=> Agmatine [periplasm]

4. GlcNAc-anhMurNAc transport via diffusion (extracellular to periplasm)
   N-Acetyl-D-glucosamine(anhydrous)N-Acetylmuramic acid [extracellular space] <=> N-Acetyl-D-glucosamine(anhydrous)N-Acetylmuramic acid [periplasm]

5. Butyrate transport via diffusion (extracellular to periplasm)
   Butyrate (n-C4:0) [extracellular space] <=> Butyrate (n-C4:0) [periplasm]
   Genes: WP_089323602.1

6. Calcium (Ca+2) transport via diffusion (extracellular to periplasm), EC 3.6.3.8
   Calcium [extracellular space] <=> Calcium [periplasm]
   Genes: WP_089323602.1

7. Cadmium (Cd+2) transport via diffusion (extracellular to periplasm)
   Cadmium [extracellular space] <=> Cadmium [periplasm]
   Genes: WP_089323602.1

8. Chloride (Cl-1) transport via diffusion (extracellular to periplasm)
   Chloride [extracellular space] <=> Chloride [periplasm]
   Genes: WP_089323602.1

9. CO2 transport via diffusion (extracellular to periplasm)
   CO2 [extracellular space] <=> CO2 [periplasm]
   Genes: WP_089323602.1

10. Cobalt (Co+2) transport via diffusion (extracellular to periplasm)
   Co2+ [extracellular space] <=> Co2+ [periplasm]
   Genes: WP_089323602.1

11. Copper (Cu+2) transport via diffusion (extracellular to periplasm)
   Cu2+ [extracellular space] <=> Cu2+ [periplasm]
   Genes: WP_089323602.1

12. Ethanol transport via diffusion (extracellular to periplasm)
   Ethanol [extracellular space] <=> Ethanol [periplasm]
   Genes: WP_089323602.1

13. Iron (II) transport via diffusion (extracellular to periplasm)
   Fe2+ [extracellular space] <=> Fe2+ [periplasm]
   Genes: WP_089323602.1

14. Iron (III) transport via diffusion (extracellular to periplasm)
   Fe3+ [extracellular space] <=> Fe3+ [periplasm]
   Genes: WP_089323602.1

15. Glycero-3-phosphoethanolamine transport via diffusion (extracellular to periplasm)
   Sn-Glycero-3-phosphoethanolamine [extracellular space] <=> Sn-Glycero-3-phosphoethanolamine [periplasm]

16. Glycerophoglycerol transport via diffusion (extracellular to periplasm)
   Glycerophosphoglycerol [extracellular space] <=> Glycerophosphoglycerol [periplasm]

17. D-glucuronat transport via diffusion (extracellular to periplasm)
   D-Glucuronate [extracellular space] <=> D-Glucuronate [periplasm]
   Genes: WP_089323602.1

18. L-glutamate transport via diffusion (extracellular to periplasm)
   L-Glutamate [extracellular space] <=> L-Glutamate [periplasm]

19. Glycerol transport via diffusion (extracellular to periplasm)
   Glycerol [extracellular space] <=> Glycerol [periplasm]
   Genes: WP_089323602.1

20. Glutathione transport via diffusion (extracellular to periplasm)
   Reduced glutathione [extracellular space] <=> Reduced glutathione [periplasm]

21. H2O transport via diffusion (extracellular to periplasm)
   H2O [extracellular space] <=> H2O [periplasm]
   Genes: WP_089323602.1 (can also be spontaneous)

22. H2s transport via diffusion (extracellular to periplasm)
   Hydrogen sulfide [extracellular space] <=> Hydrogen sulfide [periplasm]

23. Hydrogen transport via diffusion (extracellular to periplasm)
   H2 [extracellular space] <=> H2 [periplasm]
   Genes: WP_089323602.1

24. Proton transport via diffusion (extracellular to periplasm)
   H+ [extracellular space] <=> H+ [periplasm]
   Genes: WP_089323602.1

25. Hypoxanthine transport via diffusion (extracellular to periplasm)
   Hypoxanthine [extracellular space] <=> Hypoxanthine [periplasm]
   Genes: WP_089323602.1

26. L-isoleucine transport via diffusion (extracellular to periplasm)
   L-Isoleucine [extracellular space] <=> L-Isoleucine [periplasm]
   Genes: WP_089323602.1

27. Potassium transport via diffusion (extracellular to periplasm)
   Potassium [extracellular space] <=> Potassium [periplasm]
   Genes: WP_089323602.1

28. L-leucine transport via diffusion (extracellular to periplasm)
   L-Leucine [extracellular space] <=> L-Leucine [periplasm]
   Genes: WP_089323602.1

29. L-lactate transport via diffusion (extracellular to periplasm)
   L-Lactate [extracellular space] <=> L-Lactate [periplasm]

30. L-lysine transport via diffusion (extracellular to periplasm)
   L-Lysine [extracellular space] <=> L-Lysine [periplasm]
   Genes: WP_089323602.1

31. Methanol transport via diffusion (extracellular to periplasm)
   Methanol [extracellular space] <=> Methanol [periplasm]
   Genes: WP_089323602.1

32. Magnesium (Mg+2) transport via diffusion (extracellular to periplasm)
   Magnesium [extracellular space] <=> Magnesium [periplasm]
   Genes: WP_089323602.1

33. Manganese (Mn+2) transport via diffusion (extracellular to periplasm)
   Mn2+ [extracellular space] <=> Mn2+ [periplasm]
   Genes: WP_089323602.1

34. Sodium transport via diffusion (extracellular to periplasm)
   Sodium [extracellular space] <=> Sodium [periplasm]
   Genes: WP_089323602.1

35. Ammonia transport via diffusion (extracellular to periplasm)
   Ammonium [extracellular space] <=> Ammonium [periplasm]
   Genes: WP_089323602.1 (can also be spontaneous)

36. Nickel transport via diffusion (extracellular to periplasm)
   Nickel [extracellular space] <=> Nickel [periplasm]
   Genes: WP_089323602.1

37. Nitrite transport via diffusion (extracellular to periplasm)
   Nitrite [extracellular space] <=> Nitrite [periplasm]
   Genes: WP_089323602.1

38. Nitrate transport via diffusion (extracellular to periplasm)
   Nitrate [extracellular space] <=> Nitrate [periplasm]
   Genes: WP_089323602.1

39. Phosphate transport via diffusion (extracellular to periplasm)
   Phosphate [extracellular space] <=> Phosphate [periplasm]
   Genes: WP_089323602.1

40. Propionate transport via diffusion
   Propionate (n-C3:0) [extracellular space] <=> Propionate (n-C3:0) [periplasm]
   Genes: WP_089323602.1

41. L-Prolinylglycine transport via diffusion (extracellular to periplasm)
   L-Prolinylglycine [extracellular space] <=> L-Prolinylglycine [periplasm]

42. Pyruvate transport via diffusion (extracellular to periplasm)
   Pyruvate [extracellular space] <=> Pyruvate [periplasm]
   Genes: WP_089323602.1

43. Ribose transport via diffusion (extracellular to periplasm)
   D-Ribose [extracellular space] <=> D-Ribose [periplasm]

44. Sulfite transport via diffusion (extracellular to periplasm)
   Sulfite [extracellular space] <=> Sulfite [periplasm]
   Genes: WP_089323602.1

45. Sulfate transport via diffusion (extracellular to periplasm)
   Sulfate [extracellular space] <=> Sulfate [periplasm]
   Genes: WP_089323602.1

46. L-threonine transport via diffusion (extracellular to periplasm)
   L-Threonine [extracellular space] <=> L-Threonine [periplasm]

47. Thiosulfate transport via diffusion (extracellular to periplasm)
   Thiosulfate [extracellular space] <=> Thiosulfate [periplasm]
   Genes: WP_089323602.1

48. L-valine transport via diffusion (extracellular to periplasm)
   L-Valine [extracellular space] <=> L-Valine [periplasm]
   Genes: WP_089323602.1

49. Zinc (Zn+2) transport via diffusion (extracellular to periplasm)
   Zinc [extracellular space] <=> Zinc [periplasm]
   Genes: WP_089323602.1